Protein biosynthesis > ribosome biogenesis > small ribosomal subunit (SSU) > SSU proteome > component RPS10
Capsicum annuum, MapMan bin assignment (PLAZA 5.0)

Identifier: 17.1.3.1.11
Parent bin: Protein biosynthesis > ribosome biogenesis > small ribosomal subunit (SSU) > SSU proteome

Genes assigned to this bin (2):
- CAN.G566.50
- CAN.G1459.7
